Pantothenate/CoA biosynthesis in Frondihabitans PAMC 28766 SR6

Genome GCF_001577365.1 (Actinomycetota); 6 of 13 orthologous groups present.

- PanE, Ketopantoate reductase (COG1893; EC 1.1.1.169): AX769_RS02710 (WP_066275685.1, 341 aa), AX769_RS02730 (WP_066275695.1, 305 aa), AX769_RS08215 (WP_157887521.1, 299 aa), AX769_RS11315 (WP_066279286.1, 290 aa), AX769_RS16740 (WP_066281648.1, 298 aa), AX769_RS17715 (WP_066281946.1, 321 aa)
- GadA, Aspartate 1-decarboxylase (COG0076; EC 4.1.1.11): AX769_RS05025 (WP_066276634.1, 451 aa), AX769_RS13600 (WP_066280267.1, 476 aa), AX769_RS16690 (WP_066281627.1, 480 aa), AX769_RS21490 (WP_066284369.1, 150 aa), AX769_RS22675 (WP_239452113.1, 460 aa)
- CoaA, Pantothenate kinase (COG1072; EC 2.7.1.33): AX769_RS00515 (WP_082763380.1, 224 aa), AX769_RS06205 (WP_066277161.1, 317 aa)
- CoaBC, Phosphopantothenoylcysteine synthetase (COG0452; EC 4.1.1.36;EC 6.3.2.5): AX769_RS20330 (WP_066282783.1, 408 aa)
- CoaD, Phosphopantetheine adenylyltransferase (COG0669; EC 2.7.7.3): AX769_RS15530 (WP_066281129.1, 180 aa)
- CoaE, Dephospho-CoA kinase (COG0237; EC 2.7.1.24): AX769_RS12815 (WP_066279950.1, 207 aa)
Not found in this genome: PanB (COG0413), PanD (COG0853), PanC (COG0414), aPPS (COG1701), PanK (COG5146), PoK (COG1829), CAB4 (COG1019)
